One subsystem of Eremothecium_sinecaudum (Yeast-Species-GEMs, models), a genome-scale metabolic model of Eremothecium sinecaudum: 20 reactions and 19 genes.

reaction | equation | compartment | EC | gene rule | PMID
D-fructose 1-phosphate D-glyceraldehyde-3-phosphate-lyase | D-fructose 1-phosphate ⇌ D-glyceraldehyde + dihydroxyacetone phosphate | cytoplasm | 4.1.2.13 | A0A0X8HSX2_9SACH | -
fructose-bisphosphate aldolase | D-fructose 1,6-bisphosphate ⇌ dihydroxyacetone phosphate + glyceraldehyde 3-phosphate | cytoplasm | 4.1.2.13 | A0A0X8HSX2_9SACH | -
sedoheptulose 1,7-bisphosphate D-glyceraldehyde-3-phosphate-lyase | sedoheptulose 1,7-bisphosphate ⇌ D-erythrose 4-phosphate + dihydroxyacetone phosphate | cytoplasm | 4.1.2.13 | A0A0X8HSX2_9SACH | -
transaldolase | glyceraldehyde 3-phosphate + sedoheptulose 7-phosphate ⇌ D-erythrose 4-phosphate + D-fructose 6-phosphate | cytoplasm | 2.2.1.2 | A0A0X8HUM8_9SACH | -
transketolase 2 | D-erythrose 4-phosphate + D-xylulose 5-phosphate ⇌ D-fructose 6-phosphate + glyceraldehyde 3-phosphate | cytoplasm | 2.2.1.1 | AW171_hschr2294 [A0A109UWT9_9SACH] | -
glucose-6-phosphate isomerase | D-glucose 6-phosphate ⇌ D-fructose 6-phosphate | cytoplasm | 5.3.1.9 | A0A0X8HSU0_9SACH | -
phosphofructokinase | ATP + D-fructose 6-phosphate → ADP + D-fructose 1,6-bisphosphate + H+ | cytoplasm | 2.7.1.11 | A0A0X8HTZ2_9SACH or A0A0X8HRZ5_9SACH | -
fructose-bisphosphatase | D-fructose 1,6-bisphosphate + H2O → D-fructose 6-phosphate + phosphate | cytoplasm | 3.1.3.11 | A0A109UWM0_9SACH | -
transketolase 1 | D-xylulose 5-phosphate + ribose-5-phosphate ⇌ glyceraldehyde 3-phosphate + sedoheptulose 7-phosphate | cytoplasm | 2.2.1.1 | AW171_hschr2294 [A0A109UWT9_9SACH] | -
phosphofructokinase (s7p) | ATP + sedoheptulose 7-phosphate → ADP + H+ + sedoheptulose 1,7-bisphosphate | cytoplasm | 2.7.1.11 | A0A0X8HTZ2_9SACH or A0A0X8HRZ5_9SACH | -
deoxyribokinase | 2-deoxy-D-ribose + ATP → 2-deoxy-D-ribose 5-phosphate + ADP + H+ | cytoplasm | 2.7.1.15 | RBK1 [A0A109UYD1_9SACH] | -
glucose 6-phosphate dehydrogenase | D-glucose 6-phosphate + NADP(+) → 6-O-phosphono-D-glucono-1,5-lactone + H+ + NADPH | cytoplasm | 1.1.1.49 | A0A120K1L2_9SACH | -
6-phosphogluconolactonase | 6-O-phosphono-D-glucono-1,5-lactone + H2O → 6-phospho-D-gluconate + H+ | cytoplasm | 3.1.1.31 | AW171_hschr74455 [A0A0X8HVY8_9SACH] | -
phosphogluconate dehydrogenase | 6-phospho-D-gluconate + NADP(+) → carbon dioxide + D-ribulose 5-phosphate + NADPH | cytoplasm | 1.1.1.44 | AW171_hschr31709 [A0A109UWH7_9SACH] | -
ribose-5-phosphate isomerase | D-ribulose 5-phosphate ⇌ ribose-5-phosphate | cytoplasm | 5.3.1.6 | A0A0X8HU84_9SACH | -
phosphopentomutase | alpha-D-ribose 1-phosphate(2-) ⇌ ribose-5-phosphate | cytoplasm | 5.4.2.2, 5.4.2.7 | AW171_hschr2397 [A0A120K101_9SACH] or A0A120K232_9SACH | -
phosphoribosylpyrophosphate synthetase | ATP + ribose-5-phosphate → AMP + H+ + PRPP | cytoplasm | 2.7.6.1 | (A0A0X8HR72_9SACH and AW171_hschr84684 [A0A109V096_9SACH]) or (A0A0X8HR72_9SACH and A0A0X8HVG8_9SACH) or (AW171_hschr84684 [A0A109V096_9SACH] and A0A125RE09_9SACH) | -
ribulose 5-phosphate 3-epimerase | D-ribulose 5-phosphate ⇌ D-xylulose 5-phosphate | cytoplasm | 5.1.3.1 | A0A109UX06_9SACH | -
phosphoglucomutase | D-glucose 6-phosphate ⇌ D-glucose 1-phosphate | cytoplasm | 5.4.2.2 | AW171_hschr2397 [A0A120K101_9SACH] | -
ribokinase | ATP + D-ribose → ADP + H+ + ribose-5-phosphate | cytoplasm | 2.7.1.15 | RBK1 [A0A109UYD1_9SACH] | -

Genes: AW171_hschr74455, A0A0X8HSX2_9SACH, RBK1, A0A109UWM0_9SACH, A0A120K1L2_9SACH, A0A0X8HSU0_9SACH, A0A0X8HTZ2_9SACH, A0A0X8HRZ5_9SACH, AW171_hschr2397, AW171_hschr31709, A0A120K232_9SACH, A0A0X8HR72_9SACH, AW171_hschr84684, A0A0X8HVG8_9SACH, A0A125RE09_9SACH, A0A0X8HU84_9SACH, A0A109UX06_9SACH, A0A0X8HUM8_9SACH, AW171_hschr2294

Subsystem: Pentose phosphate pathway